Fructose and mannose metabolism in unclassified Muribaculaceae (metagenomic species pangenome msp_0836)
Subsystem of Gut microbiome atlas model msp_0836, a genome-scale metabolic model of unclassified Muribaculaceae (metagenomic species pangenome msp_0836). It holds 7 reactions.
The model file names no subsystems; reactions are grouped by the subsystem or pathway that their identifiers have in BiGG, VMH, KEGG or MetaCyc, so a group may be only a fragment of its pathway.

reaction | equation | compartment | EC | gene rule | PMID
rxn01329: D-Mannose 6-phosphate 1,6-phosphomutase | D-mannose-6-phosphate <=> D-Mannose1-phosphate | cytosol | 5.4.2.8 | - | -
rxn00641: GTP:alpha-D-mannose-1-phosphate guanylyltransferase | GTP + D-Mannose1-phosphate <=> PPi + GDP-mannose | cytosol | 2.7.7.13 | - | -
rxn00638: GDP-D-mannose:NAD+ 6-oxidoreductase | H2O + 2 NAD + GDP-mannose => 2 NADH + 3 H+ + GDP-D-mannuronate | cytosol | 1.1.1.132 | - | -
rxn00642: GDPmannose 4,6-hydro-lyase | GDP-mannose => H2O + GDP-4-dehydro-D-rhamnose | cytosol | 4.2.1.47 | - | -
rxn03962: GDP-L-fucose:NADP+ 4-oxidoreductase (3,5-epimerizing) | NADPH + H+ + GDP-4-dehydro-D-rhamnose => NADP + GDP-L-fucose | cytosol | 1.1.1.271 | - | -
rxn01870: D-Fructose 1-phosphate D-glyceraldehyde-3-phosphate-lyase | D-fructose-1-phosphate => Glycerone-phosphate + D-Glyceraldehyde | cytosol | 4.1.2.13 | - | -
rxn02161: ATP:L-rhamnulose 1-phosphotransferase | ATP + L-Rhamnulose <=> ADP + L-Rhamnulose 1-phosphate | cytosol | 2.7.1.5 | - | -